MapMan bin: Protein homeostasis > proteolysis > metallopeptidase activities > aminopeptidase activities > M24-class methionyl aminopeptidase (MAP1)
Species: Secale cereale
Database: MapMan bin assignment (PLAZA 5.0)
Identifier: 19.4.5.6.1
Parent bin: Protein homeostasis > proteolysis > metallopeptidase activities > aminopeptidase activities

Genes assigned to this bin (6):
- GWHGASIY010521
- GWHGASIY032065
- GWHGASIY002245
- GWHGASIY008005
- GWHGASIY033360
- GWHGASIY002239
